Organism: Homo sapiens

Predicted complexes listed under this subunit:
- [this subunit], ECE1 [hu.MAP]
- [this subunit], CST9 [hu.MAP3]
- TMEM8B, ATRN, [this subunit], GLRB, PTK7, BTNL8, SCARB1, TMEM87B, TMEM106B, LNPEP, DNAJC16 [hu.MAP2]

Subunit: ITGA4